# C5-Branched dibasic acid metabolism - Acetobacter oryzifermentans
KEGG pathway asv00660
Organism: Acetobacter oryzifermentans (Prokaryotes > Bacteria > Alphaproteobacteria > Acetobacter)
Genes are placed on KEGG's reference pathway by orthology. The organism may not use every step.
Only part of this genome's gene assignments is listed here.
Class: Metabolism > Carbohydrate metabolism

[Isoleucine biosynthesis, pyruvate => 2-oxobutanoate (module M00535, partly present)]
(1) Pyruvate => (R)-2-Methylmalate. Reaction R07399.
(2) (R)-2-Methylmalate <=> 2-Methylmaleate. (R)-2-Methylmalate <=> 2-Methylmaleate + H2O (R03896, EC 4.2.1.35). Catalysed by 3-isopropylmalate/(R)-2-methylmalate dehydratase large subunit: WG31_08850; 3-isopropylmalate/(R)-2-methylmalate dehydratase small subunit: WG31_08845.
(3) 2-Methylmaleate <=> D-erythro-3-Methylmalate. 2-Methylmaleate + H2O <=> D-erythro-3-Methylmalate (R03898, EC 4.2.1.35). Catalysed by 3-isopropylmalate/(R)-2-methylmalate dehydratase large subunit: WG31_08850; 3-isopropylmalate/(R)-2-methylmalate dehydratase small subunit: WG31_08845.
(4) D-erythro-3-Methylmalate <=> 2-Oxobutanoate. 2-Oxobutanoate + CO2 + NADH + H+ <=> D-erythro-3-Methylmalate + NAD+ (R00994, EC 1.1.1.85). Catalysed by 3-isopropylmalate dehydrogenase: WG31_08840.

[Further reactions]
- Pyruvate => (S)-2-Acetolactate. (S)-2-Acetolactate + CO2 <=> 2 Pyruvate (R00226, EC 2.2.1.6). Catalysed by acetolactate synthase I/II/III large subunit: WG31_02380, WG31_10050; acetolactate synthase I/III small subunit: WG31_10045.
- (S)-2-Acetolactate => (R)-Acetoin. (S)-2-Acetolactate <=> (R)-Acetoin + CO2 (R02948, EC 4.1.1.5). Catalysed by acetolactate decarboxylase: WG31_02375.
